Organism: Paracoccus alkenifer. Proteins placed by automatic annotation (unreviewed entries).

Sub-pathway: heme A from heme O
Step 1 of 1: heme a synthase (EC 1.17.99.9). Genes: ctaA (SAMN04488075_1364, A0A1H6LGS2)
  Fe(II)-heme o + 2 A + H2O = Fe(II)-heme a + 2 AH2 [RHEA:63388]

Pathway: heme A biosynthesis (porphyrin-containing compound metabolism) in Paracoccus alkenifer.
